thiosulfate disproportionation IV (rhodanese)

Organism: Streptococcus thermophilus CBC-S77
Source: Streptococcus_thermophilus_CBC_S77_PGDB PathoLogic 1.0 (computationally predicted pathway/genome database)

Identifier: PWY-5350
Pathway class: Thiosulfate Disproportionation
Evidence: computational

Reactions in order:
1. thiosulfate + hydrogen cyanide => 2 H+ + sulfite + thiocyanate (EC 2.8.1.1; THIOSULFATE-SULFURTRANSFERASE-RXN)
   enzyme: Thiosulfate sulfurtransferase PspE, encoded by pspE (NDNNOAAD_00909)
   enzyme: Thiosulfate sulfurtransferase GlpE, encoded by glpE (NDNNOAAD_01530)

Genes (2): pspE, glpE
